Cellular respiration > pyruvate oxidation > mitochondrial pyruvate dehydrogenase complex > regulation
Fragaria vesca, MapMan bin assignment (PLAZA 5.0)

Identifier: 2.2.1.4
Parent bin: Cellular respiration > pyruvate oxidation > mitochondrial pyruvate dehydrogenase complex
Child terms with annotated genes: Cellular respiration > pyruvate oxidation > mitochondrial pyruvate dehydrogenase complex > regulation > pyruvate dehydrogenase kinase (1)

Cellular respiration > pyruvate oxidation > mitochondrial pyruvate dehydrogenase complex > regulation > pyruvate dehydrogenase kinase (1):
- FvH4_4g21480
